Organism: Grallaria varia. Proteins placed by automatic annotation (unreviewed entries).

Sub-pathway: AMP from adenine
Step 1 of 1: adenine phosphoribosyltransferase (EC 2.4.2.7). Genes: Aprt (GRAVAR_R13838, A0A7K9ABF5)
  AMP + diphosphate = 5-phospho-alpha-D-ribose 1-diphosphate + adenine [RHEA:16609]

Sub-pathway: AMP from adenosine
Step 1 of 1: adenosine kinase (EC 2.7.1.20). Genes: Adk (GRAVAR_R04684, A0A7K9A7Z9)
  adenosine + ATP = AMP + ADP + H(+) [RHEA:20824]

Pathway: AMP biosynthesis via salvage pathway (purine metabolism) in Grallaria varia.
